Oxidative Phosphorylation in Ornithobacterium rhinotracheale DSM 15997
Subsystem of EMBL GEMs Ornithobacterium rhinotracheale DSM 15997, a genome-scale metabolic model of Ornithobacterium rhinotracheale DSM 15997. It holds 7 reactions and 8 genes.
The model file names no subsystems; reactions are grouped by the subsystem or pathway that their identifiers have in BiGG, VMH, KEGG or MetaCyc, so a group may be only a fragment of its pathway.

reaction | equation | compartment | EC | gene rule | PMID
FDH5pp: Formate Dehydrogenase (menaquinone-8) (periplasm) | 2 H+ [cytosol] + Menaquinone 8 [cytosol] + Formate [periplasm] → Menaquinol 8 [cytosol] + CO2 [periplasm] + H+ [periplasm] | several | - | - | -
NADPHQR2: NADPH Quinone Reductase (Ubiquinone-8) | H+ + NADPH + Ubiquinone-8 → NADP+ + Ubiquinol-8 | cytosol | - | ORNRH_RS08005 | -
NADPHQR3: NADPH Quinone Reductase (Menaquinone-8) | H+ + Menaquinone 8 + NADPH → Menaquinol 8 + NADP+ | cytosol | - | ORNRH_RS08005 | -
POX: Pyruvate oxidase | H2O + Pyruvate + Ubiquinone-8 → Acetate + CO2 + Ubiquinol-8 | cytosol | - | ORNRH_RS01575 | -
TRDR: Thioredoxin reductase (NADPH) | H+ + NADPH + Oxidized thioredoxin → NADP+ + Reduced thioredoxin | cytosol | 1.8.1.9 | ORNRH_RS00855 or ORNRH_RS03500 or ORNRH_RS06255 or ORNRH_RS10115 or trxB or (ORNRH_RS03500 and trxB) or (trxA and trxB) | -
NADPHQR4: NADPH Quinone Reductase (2-Demethylmenaquinone-8) | 2-Demethylmenaquinone 8 + H+ + NADPH → 2-Demethylmenaquinol 8 + NADP+ | cytosol | - | ORNRH_RS08005 | -
TSULDHpp2: Thiosulfate Dehydrogenase Demethylmenaquinol 8  periplasm | 2-Demethylmenaquinol 8 [cytosol] + 2 H+ [periplasm] + Thiosulfate [periplasm] → 2-Demethylmenaquinone 8 [cytosol] + 2 H+ [cytosol] + Hydrogen sulfide [periplasm] + Sulfite [periplasm] | several | - | - | -